AGORA2 Lysinibacillus sphaericus OT4b25: Propanoate metabolism
Organism: Lysinibacillus sphaericus OT4b25
8 reactions and 15 genes.
Reactions are grouped by the subsystem they have in other AGORA2 strains.

1. Acetoacetyl Coenzyme A:Acetate Coa-Transferase, EC 6.2.1.16
   Acetoacetate + ATP + CoA → Acetoacetyl-CoA + AMP + Diphosphate  (cytoplasm)
   Genes: Lysinibacillus_sphaericus_OT4b25__.RAST.CDS.224 and (Lysinibacillus_sphaericus_OT4b25__.RAST.CDS.1108 or Lysinibacillus_sphaericus_OT4b25__.RAST.CDS.2560 or Lysinibacillus_sphaericus_OT4b25__.RAST.CDS.224 or Lysinibacillus_sphaericus_OT4b25__.RAST.CDS.1237 or Lysinibacillus_sphaericus_OT4b25__.RAST.CDS.159 or Lysinibacillus_sphaericus_OT4b25__.RAST.CDS.1809 or Lysinibacillus_sphaericus_OT4b25__.RAST.CDS.1390)

2. Acetate Coenzyme A Ligase (ADP-Forming), EC 6.2.1.13
   ATP + CoA + Propionate → ADP + phosphate + Propanoyl-CoA  (cytoplasm)
   Genes: unknown gene and Lysinibacillus_sphaericus_OT4b25__.RAST.CDS.1681

3. 2-Methylcitrate Synthase, EC 2.3.3.5
   H2O + Oxaloacetate + Propanoyl-CoA → 2-methylcitrate(3-) + CoA + H+  (cytoplasm)
   Genes: Lysinibacillus_sphaericus_OT4b25__.RAST.CDS.2904

4. 2-methylcitrate dehydratase, EC 4.2.1.79
   2-methylcitrate(3-) → (Z)-but-2-ene-1,2,3-tricarboxylate + H2O  (cytoplasm)
   Genes: Lysinibacillus_sphaericus_OT4b25__.RAST.CDS.2905

5. 2-Methylisocitrate Dehydratase, EC 4.2.1.99
   (Z)-but-2-ene-1,2,3-tricarboxylate + H2O ⇌ (2S,3R)-3-hydroxybutane-1,2,3-tricarboxylate  (cytoplasm)
   Genes: Lysinibacillus_sphaericus_OT4b25__.RAST.CDS.2829

6. methylisocitrate lyase, EC 4.1.3.30
   (2S,3R)-3-hydroxybutane-1,2,3-tricarboxylate ⇌ Pyruvate + Succinate  (cytoplasm)
   Genes: Lysinibacillus_sphaericus_OT4b25__.RAST.CDS.2906

7. Methylmalonyl-CoA mutase, EC 5.4.99.2
   Succinyl-CoA ⇌ (R)-methylmalonyl-CoA(5-)  (cytoplasm)
   Genes: Lysinibacillus_sphaericus_OT4b25__.RAST.CDS.2378 or Lysinibacillus_sphaericus_OT4b25__.RAST.CDS.147

8. methylmalonyl-CoA epimerase, EC 5.1.99.1
   (R)-methylmalonyl-CoA(5-) ⇌ (S)-methylmalonyl-CoA(5-)  (cytoplasm)
   Genes: Lysinibacillus_sphaericus_OT4b25__.RAST.CDS.2384